A KEGG organism pathway
Organism: Deefgea piscis (Prokaryotes > Bacteria > Betaproteobacteria > Deefgea)
The steps and any description are KEGG's general ones. This genome's genes are matched to them by orthology.

[Reaction sequence 1]
(1) Acetyl-CoA <=> Acetyl phosphate. Acetyl-CoA + Orthophosphate <=> CoA + Acetyl phosphate (R00230, EC 2.3.1.8). Catalysed by phosphate acetyltransferase: HQN60_03040; phosphate acetyltransferase: pta (HQN60_06225).
(2) Acetyl phosphate <=> Acetate. ATP + Acetate <=> ADP + Acetyl phosphate (R00315, EC 2.7.2.1). Catalysed by acetate kinase: HQN60_03035, HQN60_05835.

[Further reactions]
L-Cysteate => Taurine. L-Cysteate <=> Taurine + CO2 (R01682, EC 4.1.1.15). Catalysed by glutamate decarboxylase: HQN60_09825.
L-Glutamate => 2-Oxoglutarate. L-Glutamate + NAD+ + H2O <=> 2-Oxoglutarate + Ammonia + NADH + H+ (R00243, EC 1.4.1.2). Catalysed by glutamate dehydrogenase: HQN60_13730.
L-Alanine <=> Pyruvate. L-Alanine + NAD+ + H2O <=> Pyruvate + Ammonia + NADH + H+ (R00396, EC 1.4.1.1). Catalysed by alanine dehydrogenase: ald (HQN60_07395).
3-Sulfino-L-alanine => Hypotaurine. 3-Sulfino-L-alanine <=> Hypotaurine + CO2 (R02466, EC 4.1.1.15). Catalysed by glutamate decarboxylase: HQN60_09825.

Name of this pathway: Taurine and hypotaurine metabolism - Deefgea piscis
KEGG pathway dee00430
Class: Metabolism > Metabolism of other amino acids

[Modules complete in this genome]
Phosphate acetyltransferase-acetate kinase pathway, acetyl-CoA => acetate (M00579)
